DUMP biosynthesis in Acrocarpospora corrugata

Class: Pyrimidine metabolism. Proteins placed by automatic annotation (unreviewed entries).

Sub-pathway: dUMP from dCTP
Step 1 of 1: dCTP deaminase (dUMP-forming) (EC 3.5.4.30). Genes: dcd (Acor_66550, A0A5M3W6B9)
  dCTP + 2 H2O = dUMP + NH4(+) + diphosphate [RHEA:19205]

Sub-pathway: dUMP from dCTP (dUTP route)
Step 2 of 2: dUTP diphosphatase (EC 3.6.1.23). Genes: dut (Acor_04960, A0A5M3VNS5)
  dUTP + H2O = dUMP + diphosphate + H(+) [RHEA:10248]
